Arginine biosynthesis in Kytococcus sedentarius DSM 20547

Genome GCF_000023925.1 (Actinomycetota); 9 of 12 orthologous groups present.

- ArgA, N-acetylglutamate synthase (COG1246; EC 2.3.1.1): KSED_RS13650 (WP_049758443.1, 120 aa)
- ArgD, Acetylornithine aminotransferase (COG0160; EC 2.6.1.11): KSED_RS05365 (WP_015779084.1, 418 aa), KSED_RS09625 (WP_015779905.1, 436 aa)
- ArgD, Acetylornithine aminotransferase (COG4992; EC 2.6.1.11;EC 2.6.1.17): KSED_RS10450 (WP_081439841.1, 415 aa)
- ArgE, Acetylornithine deacetylase (COG0624; EC 3.5.1.16): KSED_RS05940 (WP_015779198.1, 463 aa), KSED_RS06765 (WP_237699506.1, 461 aa), KSED_RS07970 (WP_015779588.1, 456 aa)
- CarA, Carbamoylphosphate synthase small subunit (COG0505; EC 6.3.5.5): KSED_RS06185 (WP_015779245.1, 423 aa)
- CarB, Carbamoylphosphate synthase large subunit (COG0458; EC 6.3.5.5): KSED_RS06190 (WP_015779246.1, 1118 aa)
- ArgF, Ornithine carbamoyltransferase (COG0078; EC 2.1.3.3): KSED_RS04945 (WP_015779003.1, 308 aa)
- ArgG, Argininosuccinate synthase (COG0137; EC 6.3.4.5): KSED_RS04935 (WP_015779001.1, 477 aa)
- ArgH, Argininosuccinate lyase (COG0165; EC 4.3.2.1): KSED_RS04930 (WP_015779000.1, 478 aa)
Not found in this genome: ArgJ (COG1364), ArgB (COG0548), ArgC (COG0002)
